Organism: Paenibacillus lutrae. Proteins placed by automatic annotation (unreviewed entries).

Sub-pathway: AMP from ADP
Step 1 of 1: adenylate kinase (EC 2.7.4.3). Genes: adk (EDM21_22395, A0A7X3FM47)
  AMP + ATP = 2 ADP [RHEA:12973]

Sub-pathway: AMP from adenine
Step 1 of 1: adenine phosphoribosyltransferase (EC 2.4.2.7). Genes: apt (EDM21_08860, A0A7X3FH99)
  AMP + diphosphate = 5-phospho-alpha-D-ribose 1-diphosphate + adenine [RHEA:16609]

Pathway: AMP biosynthesis via salvage pathway (purine metabolism) in Paenibacillus lutrae.
